Clusters of the STRING functional association network
Organism: Equus caballus

Mixed, incl. Homeobox protein, antennapedia type, conserved site, and Hox9, N-terminal activation domain: HOXA5, HOXA6, HOXC9, HOXB3, HOXD11, HOXC6, HOXC5, HOXA7, HOXA9, MEIS1, PKNOX1, ARHGAP45, HOXB1, HOXB2, HOXB5, HOXA10, HOXB6, TSHZ3, EVX2, HOXD13, HOXD10, HOXA1, HOXD9, HOXD8, HOXA3, HOXD3, IRX3, IRX5, HOXB9, HOXC10, PBX2, HOXB7, HOXD1, DGCR6L, PBX1, HOXC4, HOXB4, MEIS2, SBNO2, HOXD4, HOXB8, PBX3
Homeobox protein, antennapedia type, conserved site, and Homeobox KN domain: HOXA5, HOXA6, HOXC9, HOXB3, HOXC6, HOXC5, HOXA7, HOXA9, MEIS1, PKNOX1, HOXB1, HOXB2, HOXB5, HOXA10, HOXB6, TSHZ3, HOXA1, HOXA3, HOXD3, IRX3, IRX5, HOXB9, HOXC10, PBX2, HOXB7, HOXD1, DGCR6L, PBX1, HOXC4, HOXB4, MEIS2, HOXD4, HOXB8, PBX3
Homeobox protein, antennapedia type, conserved site, and Homeobox protein HXA9/HXB9/HXC9: HOXA5, HOXA6, HOXC9, HOXB3, HOXC6, HOXC5, HOXA7, HOXA9, MEIS1, HOXB2, HOXB5, HOXA10, HOXB6, HOXA3, HOXD3, HOXB9, HOXC10, PBX2, HOXB7, DGCR6L, PBX1, HOXC4, HOXB4, HOXD4, HOXB8
Homeobox protein, antennapedia type, conserved site, and PBX, PBC domain: HOXA5, HOXB3, HOXA7, HOXA9, MEIS1, HOXB2, HOXB5, HOXA10, HOXB6, HOXA3, HOXB9, PBX2, HOXB7, PBX1, HOXB4, HOXB8
Homeobox protein, antennapedia type, conserved site: HOXB5, HOXB6, HOXB9, HOXB7, HOXB8
Mixed, incl. Hox9 activation region    , and PBX, PBC domain: HOXA7, HOXA9, MEIS1, HOXA10, PBX1
Mixed, incl. Homeobox protein, antennapedia type, and Homeobox protein HXA9/HXB9/HXC9: HOXC9, HOXC6, HOXC5, HOXC10, DGCR6L, HOXC4
Iroquois-class homeodomain protein, and PBX, PBC domain: TSHZ3, IRX3, IRX5, MEIS2, PBX3
Peripheral nervous system neuron development, and Protein strawberry notch: ARHGAP45, HOXD10, HOXD9, HOXD8, SBNO2
Mixed, incl. F-box-like, and D domain of beta-TrCP: FBXL12, FBXL6, FBXO2, FBXO4, FBXW7, BTRC
Mixed, incl. Endothelial cell fate specification, and Diacylglycerol kinase: DGKK, IRX6, VENTX, HOXA4, HOXA13
Mixed, incl. Stathmin family, and Brain segmentation: HOXA2, TGM7, OXSR1, STMN3, OTX1
Mixed, incl. ZIC protein, zinc finger domain, and OAR motif: FKBP9, TLX1, EVX1, PITX1, MMP23B, LHX5, KCNH8, BCL6B, TBX4, FKBP10, ATOH8, PRRX2, PRSS23, ZIC2, RCN1, EFEMP2, ZIC4
Mixed, incl. ZIC protein, zinc finger domain, and Homeobox protein Pitx/unc30: FKBP9, TLX1, EVX1, PITX1, LHX5, KCNH8, TBX4, ZIC2, RCN1, ZIC4
Mixed, incl. Spinal cord interneuron axon guidance, and Potassium channel, voltage-dependent, ELK: FKBP9, EVX1, KCNH8, RCN1, ZIC4
Mixed, incl. Homeobox protein Pitx/unc30, and T-cell leukemia homeobox protein 1/2/3: TLX1, PITX1, LHX5, TBX4, ZIC2
Mixed, incl. Paired mesoderm homeobox protein 1/2, and Regulation of smooth muscle cell-matrix adhesion: MMP23B, BCL6B, FKBP10, ATOH8, PRRX2, PRSS23, EFEMP2
Mixed, incl. Enteric nervous system development, and Helix-turn-helix motif: TRIM67, RIPPLY1, TLX2, ZIC3, ZNF839, NKX6-1, TPRN, LOC102147612, LOC106781385, ARX, MYMX, DAZAP2, DMRTA2, LOC111775202
Mixed, incl. Phostensin/Taperin, and DMRT5/1, DMB domain: ZIC3, ZNF839, NKX6-1, TPRN, DMRTA2
Mixed, incl. Globus pallidus development, and T-cell leukemia homeobox protein 1/2/3: TLX2, LOC102147612, LOC106781385, ARX, DAZAP2, LOC111775202
Mostly uncharacterized, incl. ETS family, and Sprouty: PBLD, NKX3-1, SPRY2, LRRC30, SPRY4, SOX15, HESX1, FOXJ3, GOLGA3, SLC4A3, EHD1, KLF7, ZKSCAN3, ZNF148, SPRY1, ETV7, THAP6, SYCP2, GABPB1, HIVEP3, GABPA, ETV3, NKX2-8, ZNF202, ELF1, DNAJC21, ELF4, FOXI3, NKX2-4, SOX6, GOLT1B, ZBTB7A, TMF1, PATZ1, VRK1, PRCD, NKX2-6, ETV6, FOXB2, KIAA0895L, ZBTB7B, KLF8, DUSP6, KLF11, KLF13, ETV4, HIVEP1, MICALL1, NKX3-2, KLF16, SLC12A7, CCDC66, ZNF300, KLF6, KLF12, TSC22D4, ZNF605, C5H1orf116
Mostly uncharacterized, incl. ETS family, and Sprouty: NKX3-1, SPRY2, LRRC30, SPRY4, SOX15, HESX1, FOXJ3, SLC4A3, KLF7, ZKSCAN3, ZNF148, SPRY1, ETV7, THAP6, SYCP2, HIVEP3, ETV3, NKX2-8, ZNF202, ELF4, FOXI3, NKX2-4, SOX6, ZBTB7A, PATZ1, PRCD, NKX2-6, ETV6, FOXB2, ZBTB7B, KLF8, DUSP6, KLF11, KLF13, ETV4, HIVEP1, NKX3-2, KLF16, SLC12A7, CCDC66, ZNF300, KLF6, KLF12, TSC22D4, ZNF605, C5H1orf116
Mostly uncharacterized, incl. ETS family, and Zinc finger CCHC HIVEP-type: NKX3-1, LRRC30, SOX15, FOXJ3, SLC4A3, ZKSCAN3, ZNF148, ETV7, THAP6, SYCP2, HIVEP3, ETV3, NKX2-8, ZNF202, ELF4, NKX2-4, SOX6, ZBTB7A, PATZ1, PRCD, NKX2-6, ETV6, ZBTB7B, KLF8, KLF11, KLF13, HIVEP1, NKX3-2, KLF16, SLC12A7, CCDC66, ZNF300, KLF6, KLF12, TSC22D4, ZNF605, C5H1orf116
Mostly uncharacterized, incl. Zinc finger CCHC HIVEP-type, and ETS family: NKX3-1, SOX15, SLC4A3, ZKSCAN3, ZNF148, ETV7, THAP6, HIVEP3, ETV3, NKX2-8, ZNF202, NKX2-4, ZBTB7A, PATZ1, PRCD, NKX2-6, ETV6, ZBTB7B, KLF8, KLF13, HIVEP1, NKX3-2, KLF16, CCDC66, ZNF300, KLF6, KLF12, TSC22D4, C5H1orf116
Mostly uncharacterized, incl. Pointed domain, and Zinc finger CCHC HIVEP-type: SOX15, ZKSCAN3, ZNF148, ETV7, THAP6, ETV3, NKX2-8, ZNF202, NKX2-4, ZBTB7A, NKX2-6, ETV6, ZBTB7B, KLF8, KLF13, HIVEP1, NKX3-2, KLF16, ZNF300, KLF6, KLF12
Mixed, incl. F-box only protein FBXO9/FBXO48, and F-box domain: FBXL3, FBXO17, FBXL22, WSB1, FBXO9, SPSB2
Mixed, incl. Pointed domain, and Atrial cardiac muscle cell development: ZNF148, ETV7, NKX2-8, ZNF202, NKX2-4, ZBTB7A, NKX2-6, ETV6, ZBTB7B, NKX3-2, ZNF300, KLF12
Mixed, incl. Atrial cardiac muscle cell development, and Positive regulation of SREBP signaling pathway: ETV7, ZNF202, NKX2-4, NKX2-6, ETV6, ZBTB7B
Mixed, incl. Regulation of satellite cell activation involved in skeletal muscle regeneration, and Dopamine receptor signaling pathway: SOX15, KLF8, KLF13, KLF16, KLF6
Sprouty, and PEA3-type ETS-domain transcription factor, N-terminal: SPRY2, SPRY4, SPRY1, DUSP6, ETV4
Mostly uncharacterized, incl. Luteinizing hormone secretion, and Protein transport protein Got1: PBLD, GOLGA3, EHD1, GABPB1, GABPA, ELF1, DNAJC21, GOLT1B, TMF1, VRK1, KIAA0895L, MICALL1
Mixed, incl. Protein transport protein Got1, and Transcription factor Elf, N-terminal: GOLGA3, GABPB1, GABPA, ELF1, GOLT1B
Mixed, incl. Luteinizing hormone secretion, and Histone kinase activity (H3-T3 specific): PBLD, EHD1, DNAJC21, TMF1, VRK1, MICALL1
Mixed, incl. Negative regulation of activity of TFAP2 (AP-2) family transcription factors, and ChREBP activates metabolic gene expression: TOB2, MYCN, KCTD11, TFAP2E, KCTD16, KCTD14, MXD1, MLXIP, TFAP2D, PHOX2B, TFAP2B, WWOX, TMEM184A, PPARGC1B, MXD3, MLXIPL, MYC, MXI1, TFAP2A, MAX, MNT, MYO1H, KCTD1, MLX, KCTD21, TFAP2C, ZBTB17
Mixed, incl. ChREBP activates metabolic gene expression, and Tob1/2: TOB2, MXD1, MLXIP, PPARGC1B, MXD3, MLXIPL, MYC, MXI1, MAX, MNT, MLX, ZBTB17
COMM domain, and The SOCS box acts as a bridge between specific substrate- binding domains and more generic proteins that comprise a large family of E3 ubiquitin protein ligases.: VPS35L, ASB15, SPSB3, ASB13, ASB17, COMMD1, ASB2, COMMD9, COMMD8, COMMD3, ASB9, COMMD2, COMMD6, COMMD4, LOC111772319, COMMD7, VPS26C, COMMD10, ASB10, CCDC22, ASB6, ASB4, CCDC93, COMMD5
Mixed, incl. Myc amino-terminal region, and Ectoderm development: MXD1, MXD3, MYC, MAX, MNT, ZBTB17
Negative regulation of activity of TFAP2 (AP-2) family transcription factors, and BTB/POZ domain-containing protein KCTD11/21, C-terminal domain: KCTD11, TFAP2E, KCTD16, KCTD14, TFAP2D, TFAP2B, WWOX, TMEM184A, TFAP2A, KCTD1, KCTD21, TFAP2C
Negative regulation of activity of TFAP2 (AP-2) family transcription factors: TFAP2E, TFAP2D, WWOX, TFAP2A, KCTD1, TFAP2C
COMM domain: COMMD1, COMMD9, COMMD8, COMMD2, COMMD6, COMMD4, COMMD7, COMMD10, CCDC22, CCDC93, COMMD5
